Geraniol degradation in Cupriavidus pinatubonensis (strain JMP134 / LMG 1197)
Subsystem of Path2Models BMID000000141901, a genome-scale metabolic model of Cupriavidus pinatubonensis (strain JMP134 / LMG 1197). It holds 15 reactions and 41 genes.
The model assigns no subsystems; reactions are grouped by the KEGG pathway of their KEGG reaction, so a group may be only a fragment of its pathway. Arrows are two-way because the pipeline did not curate directions.

- CoA + 5-methyl-3-oxo-4-hexenoyl-CoA <-> acetyl-CoA(4-) + 3-methylbut-2-enoyl-CoA in the intracellular. 3-methylcrotonyl-CoA:acetyl-CoA C-acyltransferase (EC 2.3.1.16), encoded by Reut_A0448 or Reut_A1669.
- CoA + 7-methyl-3-oxooct-6-enoyl-CoA OK <-> acetyl-CoA(4-) + 5-methylhex-4-enoyl-CoA in the intracellular. 7-methyl-3-oxo-6-octenoyl-CoA:acetyl-CoA C-acyltransferase (EC 2.3.1.-, 2.3.1.16), encoded by Reut_A0448 or Reut_A1669.
- FADH2 + (2E)-5-methylhexa-2,4-dienoyl-CoA <-> 5-methylhex-4-enoyl-CoA + FAD in the intracellular. R08092 (EC 1.3.99.-), encoded by Reut_A0140 or Reut_A0446 or Reut_A0978 or Reut_A0979 or Reut_A1563 or Reut_A1564 or Reut_A1569 or Reut_A2140 or Reut_A2548 or Reut_B3534 or Reut_B3535 or Reut_B3557 or Reut_B3603 or Reut_B3604 or Reut_B3836 or Reut_B4558 or Reut_B4563 or Reut_B4789 or Reut_B4790 or Reut_B5437 or Reut_C6066 or Reut_C6298 or Reut_C6368.
- 2 H(+) + 3-(4-methylpent-3-en-1-yl)pent-2-enedioyl-CoA + ADP + phosphate <-> ATP + bicarbonate + Geranoyl-CoA in the intracellular. Geranoyl-CoA:carbon-dioxide ligase (ADP-forming) (EC 6.4.1.5), encoded by Reut_B4460 or Reut_B4463.
- AH2 + Geranoyl-CoA <-> citronellyll-CoA + an oxidized electron acceptor in the intracellular. R08089 (EC 1.3.99.-), encoded by Reut_B4462.
- H2O + 3-(4-methylpent-3-en-1-yl)pent-2-enedioyl-CoA <-> 3-hydroxy-3-(4-methylpent-3-en-1-yl)glutaryl-CoA(5-) in the intracellular. 3-(4-methylpent-3-en-1-yl)-pent-2-enedioyl-CoA hydro-lyase (EC 4.2.1.57), encoded by Reut_B4461.
- 4 H(+) + acetate + 7-methyl-3-oxooct-6-enoyl-CoA OK <-> 4 H(+) + 3-hydroxy-3-(4-methylpent-3-en-1-yl)glutaryl-CoA(5-) in the intracellular. 3-hydroxy-3-(4-methylpent-3-en-1-yl)glutaryl-CoA acetate-lyase (7-methyl-3-oxooct-6-enoyl-CoA-forming) (EC 4.1.3.26, 4.1.3.4), encoded by Reut_A0153 or Reut_A1462 or Reut_A2107 or Reut_B4194 or Reut_C6248.
- H2O + (2E)-5-methylhexa-2,4-dienoyl-CoA <-> 3-hydroxy-5-methylhex-4-enoyl-CoA in the intracellular. 3-hydroxy-5-methylhex-4-enoyl-CoA hydro-lyase (EC 4.2.1.-, 4.2.1.17), encoded by Reut_A0110 or Reut_A1560 or Reut_A1562 or Reut_A1667 or Reut_A3010.
- H2O + (R)-(+)-citronellal + NAD(+) <-> H(+) + H(+) + NADH(2-) + citronellate in the intracellular. R08087 (EC 1.2.1.-), encoded by Reut_B3721 or Reut_B5205.
- H2O + (S)-(-)-citronellal + NAD(+) <-> H(+) + H(+) + NADH(2-) + citronellate in the intracellular. R08096 (EC 1.2.1.-), encoded by Reut_B3721 or Reut_B5205.
- 2 H(+) + NADH(2-) + geranate <-> geranial + H2O + NAD(+) in the intracellular. R08086 (EC 1.2.1.-, 1.2.1.86), encoded by Reut_B3721.
- geranial <-> neral in the intracellular. R08099, no gene assigned.
- (R)-(+)-citronellol + NAD(+) <-> H(+) + NADH(2-) + (R)-(+)-citronellal in the intracellular. alcohol dehydrogenase [NAD(P)+] (EC 1.1.1.-), encoded by Reut_B5205.
- H(+) + (R)-(+)-citronellal + NADPH <-> NADP(+) + (R)-(+)-citronellol in the intracellular. R08084 (EC 1.1.1.183), encoded by Reut_B5205.
- H(+) + NADH(2-) + (S)-(-)-citronellal <-> NAD(+) + (S)-(-)-citronellol in the intracellular. alcohol dehydrogenase [NAD(P)+] (EC 1.1.1.-), encoded by Reut_B5205.

Genes: Reut_A0448, Reut_A1669, Reut_B4460, Reut_B4463, Reut_B4461, Reut_A0140, Reut_A0446, Reut_A0978, Reut_A0979, Reut_A1563, Reut_A1564, Reut_A1569, Reut_A2140, Reut_A2548, Reut_B3534, Reut_B3535, Reut_B3557, Reut_B3603, Reut_B3604, Reut_B3836, Reut_B4558, Reut_B4563, Reut_B4789, Reut_B4790, Reut_B5437, Reut_C6066, Reut_C6298, Reut_C6368, Reut_A0110, Reut_A1560, Reut_A1562, Reut_A1667, Reut_A3010, Reut_B3721, Reut_B5205, Reut_B4462, Reut_A0153, Reut_A1462, Reut_A2107, Reut_B4194, Reut_C6248